Organism: Paracoccus litorisediminis. Proteins placed by automatic annotation (unreviewed entries).

Member: enoyl-[acyl-carrier-protein] reductase (NADH) (EC 1.3.1.9). Genes: GL300_03740 (A0A844HH99), fabI (GL300_03515, A0A844HJ78), fabI (GL300_20830, A0A844HW18)
  a 2,3-saturated acyl-[ACP] + NAD(+) = a (2E)-enoyl-[ACP] + NADH + H(+) [RHEA:10240]
Member: beta-ketoacyl-[acyl-carrier-protein] synthase III (EC 2.3.1.180). Genes: fabH (GL300_01245, A0A844HJC2)
  malonyl-[ACP] + acetyl-CoA + H(+) = 3-oxobutanoyl-[ACP] + CO2 + CoA [RHEA:12080]
Member: 3-hydroxyacyl-[acyl-carrier-protein] dehydratase (EC 4.2.1.59). Genes: fabA (GL300_03730, A0A844HFH2)
  a (3R)-hydroxyacyl-[ACP] = a (2E)-enoyl-[ACP] + H2O [RHEA:13097]
Member: 3-oxoacyl-[acyl-carrier-protein] reductase (EC 1.1.1.100). Genes: fabG (GL300_10070, A0A844HPK9)
  a (3R)-hydroxyacyl-[ACP] + NADP(+) = a 3-oxoacyl-[ACP] + NADPH + H(+) [RHEA:17397]
Member: beta-ketoacyl-[acyl-carrier-protein] synthase I (EC 2.3.1.41); beta-ketoacyl-[acyl-carrier-protein] synthase II (EC 2.3.1.179). Genes: fabF (GL300_02345, A0A844HIJ7)
  a fatty acyl-[ACP] + malonyl-[ACP] + H(+) = a 3-oxoacyl-[ACP] + holo-[ACP] + CO2 [RHEA:22836]
  (9Z)-hexadecenoyl-[ACP] + malonyl-[ACP] + H(+) = 3-oxo-(11Z)-octadecenoyl-[ACP] + holo-[ACP] + CO2 [RHEA:55040]
Other members. Genes: accB (GL300_11740, A0A844HLC7), acpP (GL300_10065, A0A844HPD5)

Pathway: fatty acid biosynthesis (lipid metabolism) in Paracoccus litorisediminis.
